# Protein processing in endoplasmic reticulum - Candidatus Nanohalovita haloferacivicina
KEGG pathway nhf04141
Organism: Candidatus Nanohalovita haloferacivicina (Prokaryotes > Archaea > Nanohalarchaeota > Nanohalovita)
Projected from a reference pathway through KEGG orthologs, so not all of it need apply to this organism.
Only part of this genome's gene assignments is listed here.
Class: Genetic Information Processing > Folding, sorting and degradation

The endoplasmic reticulum (ER) is a subcellular organelle where proteins are folded with the help of lumenal chaperones. Newly synthesized peptides enter the ER via the sec61 pore and are glycosylated. Correctly folded proteins are packaged into transport vesicles that shuttle them to the Golgi complex. Misfolded proteins are retained within the ER lumen in complex with molecular chaperones. Proteins that are terminally misfolded bind to BiP and are directed toward degradation through the proteasome in a process called ER-associated degradation (ERAD). Accumulation of misfolded proteins in the ER causes ER stress and activates a signaling pathway called the unfolded protein response (UPR). In certain severe situations, however, the protective mechanisms activated by the UPR are not sufficient to restore normal ER function and cells die by apoptosis.

Genes
- cdc48 (HBNXNv_0064): transitional endoplasmic reticulum ATPase [K13525]
